AMP biosynthesis via salvage pathway in Cochleicola gelatinilyticus

Class: Purine metabolism. Proteins placed by automatic annotation (unreviewed entries).

Sub-pathway: AMP from ADP
Step 1 of 1: adenylate kinase (EC 2.7.4.3). Genes: adk (ULVI_02430, A0A167JEF1)
  AMP + ATP = 2 ADP [RHEA:12973]

Sub-pathway: AMP from adenine
Step 1 of 1: adenine phosphoribosyltransferase (EC 2.4.2.7). Genes: apt (ULVI_14295, A0A167F5F5)
  AMP + diphosphate = 5-phospho-alpha-D-ribose 1-diphosphate + adenine [RHEA:16609]
